Organism: Belliella pelovolcani. Proteins placed by automatic annotation (unreviewed entries).

Sub-pathway: 1,4-dihydroxy-2-naphthoate from chorismate
Step 2 of 7: 2-succinyl-5-enolpyruvyl-6-hydroxy-3-cyclohexene-1-carboxylic-acid synthase (EC 2.2.1.9). Genes: menD (SAMN05421761_11384, A0A1N7P2Z7)
  isochorismate + 2-oxoglutarate + H(+) = 5-enolpyruvoyl-6-hydroxy-2-succinyl-cyclohex-3-ene-1-carboxylate + CO2 [RHEA:25593]
Step 6 of 7: 1,4-dihydroxy-2-naphthoyl-CoA synthase (EC 4.1.3.36). Genes: menB (SAMN05421761_103193, A0A1N7LBB7)
  2-succinylbenzoyl-CoA + H(+) = 1,4-dihydroxy-2-naphthoyl-CoA + H2O [RHEA:26562]

Pathway: 1,4-dihydroxy-2-naphthoate biosynthesis (quinol/quinone metabolism) in Belliella pelovolcani.
